Organism: Microthlaspi erraticum. Proteins placed by automatic annotation (unreviewed entries).

Sub-pathway: betaine aldehyde from choline (monooxygenase route)
Step 1 of 1: choline monooxygenase (EC 1.14.15.7). Genes: MERR_LOCUS36069 (A0A6D2K3Z3)
  choline + 2 reduced [2Fe-2S]-[ferredoxin] + O2 + 2 H(+) = betaine aldehyde hydrate + 2 oxidized [2Fe-2S]-[ferredoxin] + H2O [RHEA:17769]

Pathway: betaine biosynthesis via choline pathway (amine and polyamine biosynthesis) in Microthlaspi erraticum.
